# Phenylalanine metabolism - Sphingomonas sanguinis
KEGG pathway ssag00360
Organism: Sphingomonas sanguinis (Prokaryotes > Bacteria > Alphaproteobacteria > Sphingomonas)
Genes are placed on KEGG's reference pathway by orthology. The organism may not use every step.
Class: Metabolism > Amino acid metabolism

[Reactions]
trans-Cinnamate => cis-3-(3-Carboxyethenyl)-3,5-cyclohexadiene-1,2-diol. trans-Cinnamate + Oxygen + NADH + H+ <=> cis-3-(3-Carboxyethenyl)-3,5-cyclohexadiene-1,2-diol + NAD+ (R06783, EC 1.14.12.19). Catalysed by 3-phenylpropionate/trans-cinnamate dioxygenase ferredoxin reductase component: KV697_04665.
2-(1,2-Epoxy-1,2-dihydrophenyl)acetyl-CoA <=> 2-Oxepin-2(3H)-ylideneacetyl-CoA (R09837, EC 5.3.3.18). Catalysed by 2-(1,2-epoxy-1,2-dihydrophenyl)acetyl-CoA isomerase: KV697_15715.
3-Oxo-5,6-dehydrosuberyl-CoA => 5-Carboxy-2-pentenoyl-CoA. 3-Oxo-5,6-dehydrosuberyl-CoA + CoA <=> 5-Carboxy-2-pentenoyl-CoA + Acetyl-CoA (R09839, EC 2.3.1.223). Catalysed by 2-(1,2-epoxy-1,2-dihydrophenyl)acetyl-CoA isomerase: KV697_15715.
5-Carboxy-2-pentenoyl-CoA => (3S)-3-Hydroxyadipyl-CoA. 5-Carboxy-2-pentenoyl-CoA + H2O <=> (3S)-3-Hydroxyadipyl-CoA (R06942, EC 4.2.1.17). Catalysed by enoyl-CoA hydratase: KV697_08215.
(3S)-3-Hydroxyadipyl-CoA => 3-Oxoadipyl-CoA. (3S)-3-Hydroxyadipyl-CoA + NAD+ <=> 3-Oxoadipyl-CoA + NADH + H+ (R06941, EC 1.1.1.157). Catalysed by 3-hydroxybutyryl-CoA dehydrogenase: KV697_12735.
Phenylpropanoate => cis-3-(Carboxy-ethyl)-3,5-cyclo-hexadiene-1,2-diol. Phenylpropanoate + Oxygen + NADH + H+ <=> cis-3-(Carboxy-ethyl)-3,5-cyclo-hexadiene-1,2-diol + NAD+ (R06782, EC 1.14.12.19). Catalysed by 3-phenylpropionate/trans-cinnamate dioxygenase ferredoxin reductase component: KV697_04665.
Phenylpyruvate <=> L-Phenylalanine. L-Phenylalanine + 2-Oxoglutarate <=> Phenylpyruvate + L-Glutamate (R00694, EC 2.6.1.1, 2.6.1.57, 2.6.1.9). Catalysed by aspartate aminotransferase: KV697_13190; histidinol-phosphate aminotransferase: hisC (KV697_13010); aromatic-amino-acid transaminase: KV697_03125.
Phenylpyruvate => 2-Hydroxyphenylacetate. Phenylpyruvate + Oxygen <=> 2-Hydroxyphenylacetate + CO2 (R01372, EC 1.13.11.27). Catalysed by 4-hydroxyphenylpyruvate dioxygenase: hppD (KV697_01900).
L-Phenylalanine => 2-Phenylacetamide. L-Phenylalanine + Oxygen <=> 2-Phenylacetamide + CO2 (R00698, EC 1.11.1.21). Catalysed by catalase-peroxidase: katG (KV697_00920), katG (KV697_12760).
Phenethylamine <=> Phenylacetaldehyde. Phenethylamine + Oxygen + H2O <=> Phenylacetaldehyde + Ammonia + Hydrogen peroxide (R02613, EC 1.4.3.4). Catalysed by monoamine oxidase: KV697_04930.
L-Phenylalanine => L-Tyrosine. Tetrahydrobiopterin + L-Phenylalanine + Oxygen <=> Dihydrobiopterin + L-Tyrosine + H2O (R01795, EC 1.14.16.1). Catalysed by phenylalanine-4-hydroxylase: phhA (KV697_07845).
Phenylethyl alcohol <=> Phenylacetaldehyde. Phenylethyl alcohol + NAD+ <=> Phenylacetaldehyde + NADH + H+ (R02611, EC 1.1.1.90). Catalysed by aryl-alcohol dehydrogenase: KV697_00075.
